stachyose degradation

Organism: Rosa chinensis
Source: RchinensisCyc enzyme list, placed on PMN pathways by enzyme name (computationally predicted pathway/genome database)

Reaction steps:
1. stachyose + H2O => raffinose + α-D-galactopyranose (EC 3.2.1.22; RXN-11501)
   no enzyme is linked to this step in the database
2. raffinose + H2O => α-D-galactopyranose + sucrose (EC 3.2.1; RXN-11502)
   no enzyme is linked to this step in the database
3. α-D-galactopyranose + ATP => H+ + α-D-galactose 1-phosphate + ADP (EC 2.7.1.6; GALACTOKIN-RXN)
   enzyme: galactokinase, encoded by RcHm_v2.0_Chr2g0091411, RcHm_v2.0_Chr4g0385481, RcHm_v2.0_Chr4g0425841
   follows step 4
4. H+ + α-D-galactose 1-phosphate + UTP => UDP-α-D-galactose + diphosphate (EC 2.7.7.10, 2.7.7.64; UTPHEXPURIDYLYLTRANS-RXN)
   enzyme: UDP-galactose pyrophosphorylase, encoded by RcHm_v2.0_Chr6g0296821
   follows step 5
5. UDP-α-D-galactose <=> UDP-α-D-glucose (EC 5.1.3.2; UDPGLUCEPIM-RXN)
   enzyme: UDP-glucose 4-epimerase, encoded by RcHm_v2.0_Chr7g0194541, RcHm_v2.0_Chr7g0194661, RcHm_v2.0_Chr7g0198901, RcHm_v2.0_Chr4g0425841
6. UDP-α-D-glucose + α-D-galactose 1-phosphate => UDP-α-D-galactose + α-D-glucopyranose 1-phosphate (EC 2.7.7.12; GALACTURIDYLYLTRANS-RXN)
   enzyme: UDP-glucose:alpha-D-galactose-1-phosphate uridylyltransferase, encoded by RcHm_v2.0_Chr3g0497171
   follows step 3
7. α-D-glucopyranose 1-phosphate + UTP + H+ <=> UDP-α-D-glucose + diphosphate (EC 2.7.7.64, 2.7.7.9; GLUC1PURIDYLTRANS-RXN)
   no enzyme is linked to this step in the database
   follows step 5, 3

Genes (8): RcHm_v2.0_Chr2g0091411, RcHm_v2.0_Chr4g0385481, RcHm_v2.0_Chr4g0425841, RcHm_v2.0_Chr6g0296821, RcHm_v2.0_Chr7g0194541, RcHm_v2.0_Chr7g0194661, RcHm_v2.0_Chr7g0198901, RcHm_v2.0_Chr3g0497171

Identifier: PWY-6527
Pathway class: Sugar Degradation
Evidence in the reference record: computational

Summary (from the reference record of this pathway):
Translocation of raffinose and stachyose is pronounced in members of the Cucurbitaceae family. One of the photosynthetic products in Cucurbitaceae is translocated as raffinose and stachyose [PMID 12943544]. Galactose metabolism in fruits is poorly understood as compared to sucrose metabolism, Cucurbitaceae plants are excellent models to elucidate the various pathways of galactose metabolism, particularly those involved in fruit ripening [PMID 16829585]. This pathway describes the degradation of stachyose and raffinose and recruitment of α-D-galactose into the fruit sink where a series of enzymes phosphorylate them. Free galactose is not present in the sink tissues. The raffinose and stachyose oligosaccharides are first subjected to α-galactosidase activity, which release free galactose into the sink tissue. The pathway begins by the hydrolytic removal of α-D-galactose and is translocated into the fruit sink [PMID 16662141].
